EMBL GEMs Corynebacterium humireducens NBRC 106098 DSM 45392: Pyruvate metabolism
Organism: Corynebacterium humireducens NBRC 106098 DSM 45392
8 reactions and 7 genes.
The model file names no subsystems; reactions are grouped by the subsystem or pathway that their identifiers have in BiGG, VMH, KEGG or MetaCyc, so a group may be only a fragment of its pathway.

1. Acetate kinase, EC 2.7.2.15
   Acetate + ATP <=> Acetyl phosphate + ADP  (cytosol)
   Genes: WP_040086840.1

2. Phosphotransacetylase, EC 2.3.1.8
   Acetyl-CoA + Phosphate <=> Acetyl phosphate + CoA  (cytosol)
   Genes: WP_040086841.1

3. (S)-Malate:(acceptor) oxidoreductase, EC 1.1.5.4
   FAD + L-Malate => FADH2 + Oxaloacetate  (cytosol)
   Genes: WP_040086087.1

4. D-Lactaldehyde NAD+ oxidoreductase (glutathione-formylating)
   Reduced glutathione + D-Lactaldehyde + NAD+ <=> H+ + (R)-S-Lactoylglutathione + NADH  (cytosol)

5. D-lactate dehydrogenase, EC 1.1.1.28
   D-Lactate + NAD+ <=> H+ + NADH + Pyruvate  (cytosol)

6. Pyruvate formate lyase, EC 2.3.1.54
   CoA + Pyruvate => Acetyl-CoA + Formate  (cytosol)
   Genes: WP_040085894.1 or WP_040085895.1 or (WP_040085894.1 and WP_040085896.1) or (WP_040085895.1 and WP_040085896.1) or (WP_040085894.1 and WP_040085895.1 and WP_040085896.1)

7. Alcohol dehydrogenase  reverse rxn  acetaldehyde   ethanol, EC 1.1.1.71
   Acetaldehyde + H+ + NADH => Ethanol + NAD+  (cytosol)
   Genes: WP_040086867.1

8. Alcohol dehydrogenase (ethanol), EC 1.1.1.71
   Ethanol + NAD+ <=> Acetaldehyde + H+ + NADH  (cytosol)
   Genes: WP_040086867.1

Genes: WP_040086840.1, WP_040086867.1, WP_040086087.1, WP_040085894.1, WP_040085895.1, WP_040085896.1, WP_040086841.1